A KEGG organism pathway
Organism: Sulfuracidifex tepidarius (Prokaryotes > Archaea > Thermoproteota > Sulfuracidifex)
The steps and any description are KEGG's general ones. This genome's genes are matched to them by orthology.

## Reactions
* L-Asparaginyl-tRNA(Asn) => L-Aspartyl-tRNA(Asn). L-Asparaginyl-tRNA(Asn) + L-Glutamate + Orthophosphate + ADP <=> L-Aspartyl-tRNA(Asn) + L-Glutamine + ATP + H2O (R04212, EC 6.3.5.6). Catalysed by aspartyl-tRNA(Asn)/glutamyl-tRNA(Gln) amidotransferase subunit A: IC006_1165, IC006_1241; aspartyl-tRNA(Asn)/glutamyl-tRNA(Gln) amidotransferase subunit B: IC006_1821; aspartyl-tRNA(Asn)/glutamyl-tRNA(Gln) amidotransferase subunit C: IC006_1166.
* Glutaminyl-tRNA => L-Glutamyl-tRNA(Gln). Glutaminyl-tRNA + L-Glutamate + Orthophosphate + ADP <=> L-Glutamyl-tRNA(Gln) + L-Glutamine + ATP + H2O (R03905, EC 6.3.5.7). Catalysed by aspartyl-tRNA(Asn)/glutamyl-tRNA(Gln) amidotransferase subunit A: IC006_1165, IC006_1241; aspartyl-tRNA(Asn)/glutamyl-tRNA(Gln) amidotransferase subunit B: IC006_1821; aspartyl-tRNA(Asn)/glutamyl-tRNA(Gln) amidotransferase subunit C: IC006_1166.
* L-Glutamate => L-Glutamyl-tRNA(Glu). tRNA(Glu) + L-Glutamate + ATP <=> L-Glutamyl-tRNA(Glu) + Diphosphate + AMP (R05578, EC 6.1.1.17). Catalysed by glutamyl-tRNA synthetase: IC006_1952.

## Other genes on the map
* IC006_0848: tRNA-Ala [K14218]
* IC006_1434: tRNA-Ala [K14218]
* IC006_1795: tRNA-Ala [K14218]
* IC006_1140: tRNA-Arg [K14219]
* IC006_1196: tRNA-Arg [K14219]
* IC006_1276: tRNA-Arg [K14219]
* IC006_1543: tRNA-Arg [K14219]
* IC006_1784: tRNA-Arg [K14219]
* IC006_1984: tRNA-Asn [K14220]
* IC006_1453: tRNA-Asp [K14221]
* IC006_1042: tRNA-Gln [K14223]
* IC006_1541: tRNA-Gln [K14223]
* IC006_1664: tRNA-Glu [K14224]
* IC006_2365: tRNA-Glu [K14224]
* IC006_1028: tRNA-Gly [K14225]
* IC006_1402: tRNA-Gly [K14225]
* IC006_1483: tRNA-Gly [K14225]
* IC006_1847: tRNA-His [K14226]
* IC006_0851: tRNA-Ile [K14227]
* IC006_1192: tRNA-Leu [K14228]
* IC006_1266: tRNA-Leu [K14228]
* IC006_1745: tRNA-Leu [K14228]
* IC006_1746: tRNA-Leu [K14228]
* IC006_2724: tRNA-Leu [K14228]
* IC006_1912: tRNA-Lys [K14229]
* IC006_1914: tRNA-Lys [K14229]
* IC006_1055: tRNA-Met [K14230]
* IC006_1753: tRNA-Ile [K14230]
* IC006_1840: tRNA-iMet [K14230]
* IC006_1683: tRNA-Phe [K14231]
* IC006_0870: tRNA-Pro [K14232]
* IC006_1017: tRNA-Pro [K14232]
* IC006_1480: tRNA-Pro [K14232]
* IC006_1484: tRNA-Ser [K14233]
* IC006_1747: tRNA-Ser [K14233]
* IC006_1839: tRNA-Ser [K14233]
* IC006_1983: tRNA-Ser [K14233]
* IC006_1077: tRNA-Thr [K14234]
* IC006_1607: tRNA-Thr [K14234]
* IC006_1814: tRNA-Thr [K14234]
* IC006_1750: tRNA-Tyr [K14236]
* IC006_1756: tRNA-Val [K14237]
* IC006_1759: tRNA-Val [K14237]
* IC006_1893: tRNA-Val [K14237]

Name of this pathway: Aminoacyl-tRNA biosynthesis - Sulfuracidifex tepidarius
KEGG pathway step00970
Class: Genetic Information Processing > Translation
